A KEGG organism pathway
Organism: Legionella clemsonensis (Prokaryotes > Bacteria > other Gammaproteobacteria > Legionella)
Genes are placed on KEGG's reference pathway by orthology. The organism may not use every step.

## Reaction sequence 1
(1) D-Glucose 1-phosphate => dTDP-glucose. dTTP + D-Glucose 1-phosphate <=> Diphosphate + dTDP-glucose (R02328, EC 2.7.7.24). Catalysed by glucose-1-phosphate thymidylyltransferase: rmlA2 (clem_09525).
(2) dTDP-glucose => dTDP-4-oxo-6-deoxy-D-glucose. dTDP-glucose <=> dTDP-4-oxo-6-deoxy-D-glucose + H2O (R06513, EC 4.2.1.46). Catalysed by dTDP-glucose 4,6-dehydratase: clem_01025, rfbB_1 (clem_09415).
(3) dTDP-4-oxo-6-deoxy-D-glucose <=> dTDP-4-dehydro-beta-L-rhamnose (R06514, EC 5.1.3.13). Catalysed by dTDP-4-dehydrorhamnose 3,5-epimerase: rmlC (clem_09275).
(4) dTDP-4-dehydro-beta-L-rhamnose => dTDP-L-rhamnose. dTDP-L-rhamnose + NADP+ <=> dTDP-4-dehydro-beta-L-rhamnose + NADPH + H+ (R02777, EC 1.1.1.133). Catalysed by dTDP-4-dehydrorhamnose reductase: rmlD (clem_09410).

## Further reactions
  dTDP-6-deoxy-beta-L-talose <=> dTDP-L-rhamnose (R10279, EC 5.1.3.25). Catalysed by dTDP-L-rhamnose 4-epimerase: wbiB (clem_00980).

Name of this pathway: Polyketide sugar unit biosynthesis - Legionella clemsonensis
KEGG pathway lcd00523
Class: Metabolism > Metabolism of terpenoids and polyketides

## Modules complete in this genome
  dTDP-L-Rha biosynthesis, Glc-1P => dTDP-L-Rha (M00793)
